Organism: Zea mays
Source: MapMan bin assignment (PLAZA 5.0)

Subgroup 1 (4):
LOC100281404 LOC100285625 LOC103641783 LOC103646296

Subgroup 2 (17):
- LOC103636232 (brassinosteroid LRR receptor kinase)
- LOC103633392 (probable LRR receptor-like serine/threonine-protein kinase At1g74360)
- LOC118477033 (tyrosine-sulfated glycopeptide receptor 1)
- LOC103626523 (phytosulfokine receptor 1)
- LOC103626634 (tyrosine-sulfated glycopeptide receptor 1)
- LOC103632518 (brassinosteroid LRR receptor kinase BRL1)
- LOC103626861 (leucine-rich repeat receptor protein kinase MSP1)
- LOC103637953 (brassinosteroid LRR receptor kinase BRL2)
- LOC100272954 (uncharacterized LOC100272954)
- Zm00001eb298390
- Zm00001eb177520
- Zm00001eb273370
- LOC103650852 (leucine-rich repeat receptor protein kinase MSP1)
- LOC103642983 (brassinosteroid LRR receptor kinase BRI1)
- Zm00001eb226000
- LOC109945626 (leucine-rich repeat receptor protein kinase EMS1)
- LOC103628204 (tyrosine-sulfated glycopeptide receptor 1)

Subgroup 3 (3):
LOC100280191, LOC100304354, LOC103640855

MapMan bin: Protein modification > phosphorylation > TKL protein kinase superfamily > LRR-X protein kinase families
Identifier: 18.4.1.10
Parent bin: Protein modification > phosphorylation > TKL protein kinase superfamily
Child terms with annotated genes: Protein modification > phosphorylation > TKL protein kinase superfamily > LRR-X protein kinase families > protein kinase (LRR-Xa) (4); Protein modification > phosphorylation > TKL protein kinase superfamily > LRR-X protein kinase families > protein kinase (LRR-Xb) (17); Protein modification > phosphorylation > TKL protein kinase superfamily > LRR-X protein kinase families > protein kinase (LRR-Xc) (3)
